L-lysine degradation via saccharopine pathway in Galerina marginata CBS 339.88

Class: Amino-acid degradation. Proteins placed by automatic annotation (unreviewed entries).

Other members. Genes: GALMADRAFT_236238 (A0A067TNC1)
